L-threonine degradation via propanoate pathway in Alkalibaculum bacchi

Class: Amino-acid degradation. Proteins placed by automatic annotation (unreviewed entries).

Sub-pathway: propanoate from L-threonine
Step 1 of 4: threonine ammonia-lyase (EC 4.3.1.19). Genes: DES36_10536 (A0A366IA88)
  L-threonine = 2-oxobutanoate + NH4(+) [RHEA:22108]
